A KEGG organism pathway
Organism: Streptomyces drozdowiczii (Prokaryotes > Bacteria > Actinomycetota > Streptomyces)
Projected from a reference pathway through KEGG orthologs, so not all of it need apply to this organism.

## Reaction sequence 1 (genes listed for only part of it)
(1) Lycopene <=> gamma-Carotene (R05341, EC 5.5.1.19). Catalysed by lycopene beta-cyclase: NEH16_30210.
(2) gamma-Carotene <=> beta-Carotene (R03824, EC 5.5.1.19). Catalysed by lycopene beta-cyclase: NEH16_30210.
(3) beta-Carotene => beta-Cryptoxanthin. Reaction R07558. No gene is listed for this step.
(4) beta-Cryptoxanthin => Zeaxanthin. Reaction R07559. No gene is listed for this step.

## Further reactions
* Geranylgeranyl diphosphate => Prephytoene diphosphate. 2 Geranylgeranyl diphosphate <=> Diphosphate + Prephytoene diphosphate (R02065, EC 2.5.1.32). Catalysed by 15-cis-phytoene synthase: hpnD (NEH16_03355), NEH16_30230.
* Prephytoene diphosphate => 15-cis-Phytoene. Prephytoene diphosphate <=> Diphosphate + 15-cis-Phytoene (R04218, EC 2.5.1.32). Catalysed by 15-cis-phytoene synthase: hpnD, NEH16_30230.
* delta-Carotene <=> alpha-Carotene (R06962, EC 5.5.1.19). Catalysed by lycopene beta-cyclase: NEH16_30210.
* Prephytoene diphosphate => 15-cis-Phytoene. Prephytoene diphosphate <=> all-trans-Phytoene + Diphosphate (R07270, EC 2.5.1.32). Catalysed by 15-cis-phytoene synthase: hpnD, NEH16_30230.
* all-trans-Neurosporene <=> beta-Zeacarotene (R04801, EC 5.5.1.19). Catalysed by lycopene beta-cyclase: NEH16_30210.
* beta-Zeacarotene <=> 7,8-Dihydro-beta-carotene (R07856, EC 5.5.1.19). Catalysed by lycopene beta-cyclase: NEH16_30210.
* gamma-Carotene => Chlorobactene. gamma-Carotene + 2 Acceptor <=> Chlorobactene + 2 Reduced acceptor (R07541, EC 1.3.99.39). Catalysed by carotenoid phi-ring synthase / carotenoid chi-ring synthase: NEH16_30220.
* beta-Carotene => beta-Isorenieratene. beta-Carotene + 2 Acceptor <=> beta-Isorenieratene + 2 Reduced acceptor (R07857, EC 1.3.99.39). Catalysed by carotenoid phi-ring synthase / carotenoid chi-ring synthase: NEH16_30220.
* beta-Isorenieratene => Isorenieratene. beta-Isorenieratene + 2 Acceptor <=> Isorenieratene + 2 Reduced acceptor (R07858, EC 1.3.99.39). Catalysed by carotenoid phi-ring synthase / carotenoid chi-ring synthase: NEH16_30220.

## Compounds on the reference map, across all species
Geranylgeranyl diphosphate; trans,trans-Farnesyl diphosphate; beta-Carotene; Prephytoene diphosphate; Presqualene diphosphate; all-trans-Phytoene; all-trans-Phytofluene; 15-cis-Phytoene; all-trans-zeta-Carotene; all-trans-Neurosporene; Lycopene; alpha-Carotene; beta-Zeacarotene; gamma-Carotene; Abscisate; Zeaxanthin; Antheraxanthin; Astaxanthin; Canthaxanthin; Capsanthin; Capsorubin; delta-Carotene; Zeinoxanthin; beta-Cryptoxanthin; Echinenone; Lutein; Neoxanthin; Neurosporaxanthin; Torulene; Violaxanthin; Strigol; Phaseic acid; 9'-cis-Neoxanthin; 9-cis-Violaxanthin; Xanthoxin; Xanthoxic acid; Abscisic aldehyde; Abscisic alcohol; 8'-Hydroxyabscisate; 9,9'-dicis-zeta-Carotene; 7,9,7',9'-tetracis-Lycopene; 1'-Hydroxy-gamma-carotene; 1'-Hydroxytorulene; 1'-Hydroxy-gamma-carotene glucoside; 1'-Hydroxy-gamma-carotene glucoside ester; 3,4-Dehydrolycopene; 3,4-Dehydrorhodopin; Anhydrorhodovibrin; Rhodovibrin; Hydroxyspirilloxanthin; Spirilloxanthin; 2-Ketospirilloxanthin; 2,2'-Diketospirilloxanthin; 3,4-Dihydroanhydrorhodovibrin; 3',4'-Dihydrorhodovibrin; 3,4,3',4'-Tetrahydrospirilloxanthin; Chloroxanthin; 3,4-Dihydrospheroidene; Demethylspheroidene; Spheroidene; Hydroxyspheroidene; Spheroidenone; Hydroxyspheroidenone; Chlorobactene; Hydroxychlorobactene; Hydroxychlorobactene glucoside; Hydroxychlorobactene glucoside ester; (2'S)-Deoxymyxol 2'-(2,4-di-O-methyl-alpha-L-fucoside); (3R,2'S)-Myxol 2'-(2,4-di-O-methyl-alpha-L-fucoside); (2'S)-Deoxymyxol 2'-alpha-L-fucoside; (3R,2'S)-Myxol 2'-alpha-L-fucoside; (3S,2'S)-4-Ketomyxol 2'-alpha-L-fucoside; Isorenieratene; 3'-Hydroxyechinenone; 3-Hydroxyechinenone; Phoenicoxanthin; Adonixanthin; Zeaxanthin diglucoside; Abscisic acid glucose ester; Dihydrophaseic acid; alpha-Cryptoxanthin; Thermocryptoxanthin; Thermozeaxanthin; Thermobiszeaxanthin; 4,4'-Diapophytoene; 4,4'-Diaponeurosporene; 4,4'-Diaponeurosporenic acid; Glucosyl-4,4'-diaponeurosporenoate; Staphyloxanthin; Rhodopinal; Rhodopinal glucoside; (2S,2'S)-Oscillol; (2S,2'S)-Oscillol 2,2'-di(alpha-L-fucoside); epsilon-Carotene; R.g.-Keto I; R.g.-Keto III; Thiothece-474; Okenone; Caloxanthin; Nostoxanthin; 7,8-Dihydro-beta-carotene; beta-Isorenieratene; Astaxanthin diester; Strigolactone ABC-rings; 5-Deoxystrigol; 7,9,9'-tricis-Neurosporene; 9,15,9'-tricis-zeta-Carotene; 15,9'-dicis-Phytofluene; 1-Hydroxy-1,2-dihydrolycopene; 4,4'-Diapolycopene; 4,4'-Diapolycopenedial; 4'-Apo-beta,psi-caroten-4'-al; 9-cis-beta-Carotene; 9-cis-10'-Apo-beta-carotenal; Carlactone; 4,4'-Diapolycopene-4,4'-dioate; Dihydroisopentenyldehydrorhodopin; Isopentenyldehydrorhodopin; Dihydrobisanhydrobacterioruberin; 1'-Hydroxy-1',2'-dihydro-beta,psi-caroten-4'-one; Bisanhydrobacterioruberin; Monoanhydrobacterioruberin; Bacterioruberin

The pathway described above: Carotenoid biosynthesis - Streptomyces drozdowiczii
KEGG pathway sdrz00906
Class: Metabolism > Metabolism of terpenoids and polyketides

## Related pathways
* Terpenoid backbone biosynthesis
